Cytoskeleton organisation > microfilament network > actin polymerisation > fimbrin actin-crosslinking factor
Brachypodium distachyon, MapMan bin assignment (PLAZA 5.0)

Identifier: 20.2.2.4
Parent bin: Cytoskeleton organisation > microfilament network > actin polymerisation

Genes assigned to this bin (4):
- LOC100821426 (fimbrin-5)
- LOC100831539 (fimbrin-2)
- LOC100840402 (fimbrin-4)
- LOC100841231 (fimbrin-4)
